# Cell wall organisation > hemicellulose > xyloglucan > biosynthesis

Organism: Chara braunii
Source: MapMan bin assignment (PLAZA 5.0)

Cell wall organisation > hemicellulose > xyloglucan > biosynthesis > 1,2-alpha-fucosyltransferase (FUT) (5):
CBR_g31959, CBR_g31969, CBR_g22908, CBR_g31967, CBR_g30622

Identifier: 21.2.1.1
Parent bin: Cell wall organisation > hemicellulose > xyloglucan
Child terms with annotated genes: Cell wall organisation > hemicellulose > xyloglucan > biosynthesis > 1,2-alpha-fucosyltransferase (FUT) (5)
